A KEGG organism pathway
Organism: Methylocystis heyeri (Prokaryotes > Bacteria > Alphaproteobacteria > Methylocystis)
Genes are placed on KEGG's reference pathway by orthology. The organism may not use every step.
Only part of this genome's gene assignments is listed here.

[Reaction sequence 1]
(1) 5-Phospho-alpha-D-ribose 1-diphosphate + L-Glutamine => 5-Phosphoribosylamine. 5-Phosphoribosylamine + Diphosphate + L-Glutamate <=> L-Glutamine + 5-Phospho-alpha-D-ribose 1-diphosphate + H2O (R01072, EC 2.4.2.14). Catalysed by amidophosphoribosyltransferase: H2LOC_005005.
(2) 5-Phosphoribosylamine => 5'-Phosphoribosylglycinamide. ATP + 5-Phosphoribosylamine + Glycine <=> ADP + Orthophosphate + 5'-Phosphoribosylglycinamide (R04144, EC 6.3.4.13). Catalysed by phosphoribosylamine---glycine ligase: purD (H2LOC_011560).
(3) 5'-Phosphoribosylglycinamide => 5'-Phosphoribosyl-N-formylglycinamide. 10-Formyltetrahydrofolate + 5'-Phosphoribosylglycinamide <=> Tetrahydrofolate + 5'-Phosphoribosyl-N-formylglycinamide (R04325, EC 2.1.2.2). Catalysed by phosphoribosylglycinamide formyltransferase 1: H2LOC_006680.
(4) 5'-Phosphoribosyl-N-formylglycinamide => 2-(Formamido)-N1-(5'-phosphoribosyl)acetamidine. ATP + 5'-Phosphoribosyl-N-formylglycinamide + L-Glutamine + H2O <=> ADP + Orthophosphate + 2-(Formamido)-N1-(5'-phosphoribosyl)acetamidine + L-Glutamate (R04463, EC 6.3.5.3). Catalysed by phosphoribosylformylglycinamidine synthase subunit PurS: purS (H2LOC_007490); phosphoribosylformylglycinamidine synthase subunit PurQ / glutaminase: purQ (H2LOC_007495); phosphoribosylformylglycinamidine synthase subunit PurL: purL (H2LOC_016000).
(5) 2-(Formamido)-N1-(5'-phosphoribosyl)acetamidine => Aminoimidazole ribotide. ATP + 2-(Formamido)-N1-(5'-phosphoribosyl)acetamidine <=> ADP + Orthophosphate + Aminoimidazole ribotide (R04208, EC 6.3.3.1). Catalysed by phosphoribosylformylglycinamidine cyclo-ligase: H2LOC_006675.
(6) Aminoimidazole ribotide => 5-Carboxyamino-1-(5-phospho-D-ribosyl)imidazole. ATP + Aminoimidazole ribotide + HCO3- <=> ADP + Orthophosphate + 5-Carboxyamino-1-(5-phospho-D-ribosyl)imidazole (R07404, EC 6.3.4.18). Catalysed by 5-(carboxyamino)imidazole ribonucleotide synthase: H2LOC_000200.
(7) 5-Carboxyamino-1-(5-phospho-D-ribosyl)imidazole <=> 1-(5-Phospho-D-ribosyl)-5-amino-4-imidazolecarboxylate (R07405, EC 5.4.99.18). Catalysed by 5-(carboxyamino)imidazole ribonucleotide mutase: purE (H2LOC_000205).
(8) 1-(5-Phospho-D-ribosyl)-5-amino-4-imidazolecarboxylate <=> 1-(5'-Phosphoribosyl)-5-amino-4-(N-succinocarboxamide)-imidazole. ATP + 1-(5-Phospho-D-ribosyl)-5-amino-4-imidazolecarboxylate + L-Aspartate <=> ADP + Orthophosphate + 1-(5'-Phosphoribosyl)-5-amino-4-(N-succinocarboxamide)-imidazole (R04591, EC 6.3.2.6). Catalysed by phosphoribosylaminoimidazole-succinocarboxamide synthase: H2LOC_007390.
(9) 1-(5'-Phosphoribosyl)-5-amino-4-(N-succinocarboxamide)-imidazole <=> 1-(5'-Phosphoribosyl)-5-amino-4-imidazolecarboxamide. 1-(5'-Phosphoribosyl)-5-amino-4-(N-succinocarboxamide)-imidazole <=> Fumarate + 1-(5'-Phosphoribosyl)-5-amino-4-imidazolecarboxamide (R04559, EC 4.3.2.2). Catalysed by adenylosuccinate lyase: H2LOC_001870.
(10) 1-(5'-Phosphoribosyl)-5-amino-4-imidazolecarboxamide => 1-(5'-Phosphoribosyl)-5-formamido-4-imidazolecarboxamide. 10-Formyltetrahydrofolate + 1-(5'-Phosphoribosyl)-5-amino-4-imidazolecarboxamide <=> Tetrahydrofolate + 1-(5'-Phosphoribosyl)-5-formamido-4-imidazolecarboxamide (R04560, EC 2.1.2.3). Catalysed by phosphoribosylaminoimidazolecarboxamide formyltransferase / IMP cyclohydrolase: purH (H2LOC_002345).
(11) 1-(5'-Phosphoribosyl)-5-formamido-4-imidazolecarboxamide <=> IMP. IMP + H2O <=> 1-(5'-Phosphoribosyl)-5-formamido-4-imidazolecarboxamide (R01127, EC 3.5.4.10). Catalysed by phosphoribosylaminoimidazolecarboxamide formyltransferase / IMP cyclohydrolase: purH.

[Reaction sequence 2]
(1) IMP => Xanthosine 5'-phosphate. IMP + NAD+ + H2O <=> Xanthosine 5'-phosphate + NADH + H+ (R01130, EC 1.1.1.205). Catalysed by IMP dehydrogenase: guaB (H2LOC_006650).
(2) Xanthosine 5'-phosphate => GMP. ATP + Xanthosine 5'-phosphate + Ammonia <=> AMP + Diphosphate + GMP (R01230, EC 6.3.5.2). Catalysed by GMP synthase (glutamine-hydrolysing): H2LOC_000305, guaA (H2LOC_005070). Alternatively: ATP + Xanthosine 5'-phosphate + L-Glutamine + H2O <=> AMP + Diphosphate + GMP + L-Glutamate (R01231, EC 6.3.5.2). Catalysed by GMP synthase (glutamine-hydrolysing): H2LOC_000305, guaA.
(3) GMP <=> GDP. ATP + GMP <=> ADP + GDP (R00332, EC 2.7.4.8). Catalysed by guanylate kinase: H2LOC_019050.
(4) GDP <=> GTP. ATP + GDP <=> ADP + GTP (R00330, EC 2.7.4.6). Catalysed by nucleoside-diphosphate kinase: H2LOC_015405.

[Reaction sequence 3]
(1) IMP => N6-(1,2-Dicarboxyethyl)-AMP. GTP + IMP + L-Aspartate <=> GDP + Orthophosphate + N6-(1,2-Dicarboxyethyl)-AMP (R01135, EC 6.3.4.4). Catalysed by adenylosuccinate synthase: H2LOC_016235.
(2) N6-(1,2-Dicarboxyethyl)-AMP => AMP. N6-(1,2-Dicarboxyethyl)-AMP <=> Fumarate + AMP (R01083, EC 4.3.2.2). Catalysed by adenylosuccinate lyase: H2LOC_001870.
(3) AMP <=> ADP. ATP + AMP <=> 2 ADP (R00127, EC 2.7.4.3). Catalysed by adenylate kinase: H2LOC_017765.
(4) ADP <=> ATP. ATP + NDP <=> ADP + Nucleoside triphosphate (R00331, EC 2.7.4.6). Catalysed by nucleoside-diphosphate kinase: H2LOC_015405.

[Reaction sequence 4]
(1) ADP => dADP. dADP + Thioredoxin disulfide + H2O <=> Thioredoxin + ADP (R02017, EC 1.17.4.1). Catalysed by ribonucleoside-diphosphate reductase alpha chain: H2LOC_007805.
(2) dADP <=> dATP. ATP + dADP <=> ADP + dATP (R01137, EC 2.7.4.6). Catalysed by nucleoside-diphosphate kinase: H2LOC_015405.
(3) New starting compound: GDP => dGDP. dGDP + Thioredoxin disulfide + H2O <=> GDP + Thioredoxin (R02019, EC 1.17.4.1). Catalysed by ribonucleoside-diphosphate reductase alpha chain: H2LOC_007805.
(4) dGDP <=> dGTP. ATP + dGDP <=> ADP + dGTP (R01857, EC 2.7.4.6). Catalysed by nucleoside-diphosphate kinase: H2LOC_015405.
(5) New starting compound: CDP => dCDP. dCDP + Thioredoxin disulfide + H2O <=> Thioredoxin + CDP (R02024, EC 1.17.4.1). Catalysed by ribonucleoside-diphosphate reductase alpha chain: H2LOC_007805.
(6) dCDP => dCTP. ATP + dCDP <=> ADP + dCTP (R02326, EC 2.7.4.6). Catalysed by nucleoside-diphosphate kinase: H2LOC_015405.
(7) New starting compound: UDP => dUDP. dUDP + Thioredoxin disulfide + H2O <=> Thioredoxin + UDP (R02018, EC 1.17.4.1). Catalysed by ribonucleoside-diphosphate reductase alpha chain: H2LOC_007805.
(8) dUDP => dUTP. ATP + dUDP <=> ADP + dUTP (R02331, EC 2.7.4.6). Catalysed by nucleoside-diphosphate kinase: H2LOC_015405.

[Reaction sequence 5 (genes listed for only part of it)]
(1) AMP => IMP. Reaction R00181.
(2) IMP => Inosine. IMP + H2O <=> Inosine + Orthophosphate (R01126, EC 3.1.3.5). Catalysed by 5'/3'-nucleotidase: surE (H2LOC_003595).
(3) From the substrate of step 1: AMP => Adenosine. AMP + H2O <=> Adenosine + Orthophosphate (R00183, EC 3.1.3.5). Catalysed by 5'/3'-nucleotidase: surE.
(4) Adenosine => Inosine. Adenosine + H2O <=> Inosine + Ammonia (R01560, EC 3.5.4.4). Catalysed by purine-nucleoside/S-methyl-5'-thioadenosine phosphorylase / adenosine deaminase: pgeF (H2LOC_017890).
(5) Inosine <=> Hypoxanthine. Inosine + Orthophosphate <=> Hypoxanthine + alpha-D-Ribose 1-phosphate (R01863, EC 2.4.2.1). Catalysed by purine-nucleoside phosphorylase: H2LOC_011140; purine-nucleoside/S-methyl-5'-thioadenosine phosphorylase / adenosine deaminase: pgeF.
(6) Hypoxanthine => Xanthine. Reaction R01768 or R01769.
(7) Xanthine => Urate. Reaction R02103 or R02107.

[Reaction sequence 6 (genes listed for only part of it)]
(1) GMP => Guanosine. GMP + H2O <=> Guanosine + Orthophosphate (R01227, EC 3.1.3.5). Catalysed by 5'/3'-nucleotidase: surE.
(2) Guanosine <=> Guanine. Guanosine + Orthophosphate <=> Guanine + alpha-D-Ribose 1-phosphate (R02147, EC 2.4.2.1). Catalysed by purine-nucleoside phosphorylase: H2LOC_011140; purine-nucleoside/S-methyl-5'-thioadenosine phosphorylase / adenosine deaminase: pgeF.
(3) Guanine => Xanthine. Reaction R01676.
(4) Xanthine => Urate. Reaction R02103 or R02107.

[Further reactions]
- D-Ribose 5-phosphate => 5-Phospho-alpha-D-ribose 1-diphosphate. ATP + D-Ribose 5-phosphate <=> AMP + 5-Phospho-alpha-D-ribose 1-diphosphate (R01049, EC 2.7.6.1). Catalysed by ribose-phosphate pyrophosphokinase: prs (H2LOC_011690), prs (H2LOC_018205).
- 1-(5'-Phosphoribosyl)-5-amino-4-imidazolecarboxamide <=> 5-Amino-4-imidazolecarboxyamide. 1-(5'-Phosphoribosyl)-5-amino-4-imidazolecarboxamide + Diphosphate <=> 5-Amino-4-imidazolecarboxyamide + 5-Phospho-alpha-D-ribose 1-diphosphate (R04378, EC 2.4.2.7). Catalysed by adenine phosphoribosyltransferase: H2LOC_018675.
- Adenine <=> Deoxyadenosine. Deoxyadenosine + Orthophosphate <=> Adenine + 2-Deoxy-D-ribose 1-phosphate (R02557, EC 2.4.2.1). Catalysed by purine-nucleoside phosphorylase: H2LOC_011140.
- dAMP <=> dADP. ATP + dAMP <=> ADP + dADP (R01547, EC 2.7.4.3). Catalysed by adenylate kinase: H2LOC_017765.
- dAMP <=> Deoxyadenosine. dAMP + H2O <=> Deoxyadenosine + Orthophosphate (R02088, EC 3.1.3.5, 3.1.3.89). Catalysed by 5'/3'-nucleotidase: surE; 5'-nucleotidase: H2LOC_000175.
- Deoxyinosine <=> Hypoxanthine. Deoxyinosine + Orthophosphate <=> Hypoxanthine + 2-Deoxy-D-ribose 1-phosphate (R02748, EC 2.4.2.1). Catalysed by purine-nucleoside phosphorylase: H2LOC_011140.
- AMP <=> Adenine. AMP + Diphosphate <=> Adenine + 5-Phospho-alpha-D-ribose 1-diphosphate (R00190, EC 2.4.2.7). Catalysed by adenine phosphoribosyltransferase: H2LOC_018675.
- Adenosine <=> Adenine. Adenosine + Orthophosphate <=> Adenine + alpha-D-Ribose 1-phosphate (R01561, EC 2.4.2.1). Catalysed by purine-nucleoside phosphorylase: H2LOC_011140; purine-nucleoside/S-methyl-5'-thioadenosine phosphorylase / adenosine deaminase: pgeF.
- Xanthine => Xanthosine 5'-phosphate. Xanthosine 5'-phosphate + Diphosphate <=> Xanthine + 5-Phospho-alpha-D-ribose 1-diphosphate (R02142, EC 2.4.2.22). Catalysed by xanthine phosphoribosyltransferase: H2LOC_008385.
- Xanthosine 5'-phosphate => Xanthosine. Xanthosine 5'-phosphate + H2O <=> Xanthosine + Orthophosphate (R02719, EC 3.1.3.5). Catalysed by 5'/3'-nucleotidase: surE.
- Xanthosine <=> Xanthine. Xanthosine + Orthophosphate <=> Xanthine + alpha-D-Ribose 1-phosphate (R02297, EC 2.4.2.1). Catalysed by purine-nucleoside phosphorylase: H2LOC_011140.
- ATP => AMP. ATP + H2O <=> AMP + Diphosphate (R00087, EC 3.6.1.9). Catalysed by nucleoside triphosphate diphosphatase: mazG (H2LOC_004390).
- ATP => 3',5'-Cyclic AMP. ATP <=> 3',5'-Cyclic AMP + Diphosphate (R00089, EC 4.6.1.1). Catalysed by adenylate cyclase: H2LOC_017185.
- Guanine => GMP. GMP + Diphosphate <=> Guanine + 5-Phospho-alpha-D-ribose 1-diphosphate (R01229, EC 2.4.2.22). Catalysed by xanthine phosphoribosyltransferase: H2LOC_008385.
- dGTP => dGMP. dGTP + H2O <=> dGMP + Diphosphate (R01855, EC 3.6.1.-). Catalysed by XTP/dITP diphosphohydrolase: rdgB (H2LOC_002845).
- dGMP <=> Deoxyguanosine. dGMP + H2O <=> Deoxyguanosine + Orthophosphate (R01968, EC 3.1.3.5, 3.1.3.89). Catalysed by 5'/3'-nucleotidase: surE; 5'-nucleotidase: H2LOC_000175.
- dGMP <=> dGDP. ATP + dGMP <=> ADP + dGDP (R02090, EC 2.7.4.8). Catalysed by guanylate kinase: H2LOC_019050.
- N6-Succino-2-amino-2'-deoxyadenylate => dZMP. N6-Succino-2-amino-2'-deoxyadenylate <=> dZMP + Fumarate (R12851, EC 4.3.2.2). Catalysed by adenylosuccinate lyase: H2LOC_001870.
- dZMP => dZDP. dZMP + ATP <=> dZDP + ADP (R12852, EC 2.7.4.8). Catalysed by guanylate kinase: H2LOC_019050.
- dZDP => dZTP. dZDP + ATP <=> dZTP + ADP (R12853, EC 2.7.4.6). Catalysed by nucleoside-diphosphate kinase: H2LOC_015405.
- Deoxyguanosine <=> Guanine. Deoxyguanosine + Orthophosphate <=> Guanine + 2-Deoxy-D-ribose 1-phosphate (R01969, EC 2.4.2.1). Catalysed by purine-nucleoside phosphorylase: H2LOC_011140.
- dGTP => Deoxyguanosine. dGTP + H2O <=> Deoxyguanosine + Triphosphate (R01856, EC 3.1.5.1). Catalysed by dGTPase: H2LOC_003520.
- GTP => GMP. GTP + H2O <=> GMP + Diphosphate (R00426, EC 3.6.1.9). Catalysed by nucleoside triphosphate diphosphatase: mazG.
- GTP => Guanosine 3'-diphosphate 5'-triphosphate. ATP + GTP <=> AMP + Guanosine 3'-diphosphate 5'-triphosphate (R00429, EC 2.7.6.5). Catalysed by GTP diphosphokinase / guanosine-3',5'-bis(diphosphate) 3'-diphosphatase: H2LOC_003340.
- Guanosine 3'-diphosphate 5'-triphosphate <=> Guanosine 3',5'-bis(diphosphate). Guanosine 3'-diphosphate 5'-triphosphate + H2O <=> Guanosine 3',5'-bis(diphosphate) + Orthophosphate (R03409, EC 3.6.1.11, 3.6.1.40). Catalysed by exopolyphosphatase / guanosine-5'-triphosphate,3'-diphosphate pyrophosphatase: H2LOC_017455, ppx (H2LOC_020180).
- Guanosine 3',5'-bis(diphosphate) <=> GDP. Guanosine 3',5'-bis(diphosphate) + H2O <=> GDP + Diphosphate (R00336, EC 3.1.7.2). Catalysed by GTP diphosphokinase / guanosine-3',5'-bis(diphosphate) 3'-diphosphatase: H2LOC_003340.
- GTP => 3',5'-Cyclic GMP. GTP <=> 3',5'-Cyclic GMP + Diphosphate (R00434, EC 4.6.1.1). Catalysed by adenylate cyclase: H2LOC_017185.
- IDP <=> ITP. ATP + IDP <=> ADP + ITP (R00722, EC 2.7.4.6). Catalysed by nucleoside-diphosphate kinase: H2LOC_015405.
- ITP => IMP. ITP + H2O <=> IMP + Diphosphate (R00720, EC 3.6.1.66). Catalysed by XTP/dITP diphosphohydrolase: rdgB; nucleoside triphosphate diphosphatase: mazG.
- alpha-D-Ribose 1-phosphate <=> D-Ribose 5-phosphate (R01057, EC 5.4.2.2). Catalysed by phosphoglucomutase: H2LOC_009550; phosphomannomutase / phosphoglucomutase: H2LOC_016880.
- XTP => Xanthosine 5'-phosphate. XTP + H2O <=> Xanthosine 5'-phosphate + Diphosphate (R02720, EC 3.6.1.66). Catalysed by XTP/dITP diphosphohydrolase: rdgB.
- dIDP <=> dITP. ATP + dIDP <=> ADP + dITP (R03530, EC 2.7.4.6). Catalysed by nucleoside-diphosphate kinase: H2LOC_015405.
- dITP => 2'-Deoxyinosine 5'-phosphate. dITP + H2O <=> 2'-Deoxyinosine 5'-phosphate + Diphosphate (R03531, EC 3.6.1.66). Catalysed by XTP/dITP diphosphohydrolase: rdgB.
- 2',3'-Cyclic AMP => 3'-AMP. 2',3'-Cyclic AMP + H2O <=> 3'-AMP (R03537, EC 3.1.4.16). Catalysed by 2',3'-cyclic-nucleotide 2'-phosphodiesterase: H2LOC_006375.
- 3'-AMP => Adenosine. 3'-AMP + H2O <=> Adenosine + Orthophosphate (R01562, EC 3.1.3.6). Catalysed by 5'/3'-nucleotidase: surE.
- 2',3'-Cyclic GMP => Guanosine 3'-phosphate. 2',3'-Cyclic GMP + H2O <=> Guanosine 3'-phosphate (R05135, EC 3.1.4.16). Catalysed by 2',3'-cyclic-nucleotide 2'-phosphodiesterase: H2LOC_006375.
- Guanosine 3'-phosphate => Guanosine. Guanosine 3'-phosphate + H2O <=> Guanosine + Orthophosphate (R02148, EC 3.1.3.6). Catalysed by 5'/3'-nucleotidase: surE.
- Sulfate => Adenylyl sulfate. ATP + Sulfate <=> Diphosphate + Adenylyl sulfate (R00529, EC 2.7.7.4). Catalysed by sulfate adenylyltransferase subunit 1: cysN (H2LOC_006430); sulfate adenylyltransferase subunit 2: cysD (H2LOC_006435).
- Adenylyl sulfate => 3'-Phosphoadenylyl sulfate. ATP + Adenylyl sulfate <=> ADP + 3'-Phosphoadenylyl sulfate (R00509, EC 2.7.1.25). Catalysed by adenylylsulfate kinase: H2LOC_014275, H2LOC_017495.

Name of this pathway: Purine metabolism - Methylocystis heyeri
KEGG pathway mhey00230
Class: Metabolism > Nucleotide metabolism

[Modules complete in this genome]
- De novo purine biosynthesis, PRPP + glutamine => IMP (M00048)
- Adenine ribonucleotide biosynthesis, IMP => ADP,ATP (M00049)
- Guanine ribonucleotide biosynthesis, IMP => GDP,GTP (M00050)
- PRPP biosynthesis, ribose-5P => PRPP (M00005)
